Pyridoxine 5'-phosphate biosynthesis in Janthinobacterium violaceinigrum

Class: Cofactor biosynthesis. Proteins placed by automatic annotation (unreviewed entries).

Sub-pathway: pyridoxine 5'-phosphate from D-erythrose 4-phosphate
Step 3 of 5: phosphoserine transaminase (EC 2.6.1.52). Genes: serC (GCN75_20285, A0A6I1IFD6)
  4-(phosphooxy)-L-threonine + 2-oxoglutarate = (R)-3-hydroxy-2-oxo-4-phosphooxybutanoate + L-glutamate [RHEA:16573]
  O-phospho-L-serine + 2-oxoglutarate = 3-phosphooxypyruvate + L-glutamate [RHEA:14329]
Step 4 of 5: 4-hydroxythreonine-4-phosphate dehydrogenase (EC 1.1.1.262). Genes: pdxA (GCN75_08385, A0A6I1I5W6)
  4-(phosphooxy)-L-threonine + NAD(+) = 3-amino-2-oxopropyl phosphate + CO2 + NADH [RHEA:32275]
Step 5 of 5: pyridoxine 5'-phosphate synthase (EC 2.6.99.2). Genes: pdxJ (GCN75_04510, A0A6I1ICD0), pdxJ (GCN75_21815, A0A6I1IEP4)
  3-amino-2-oxopropyl phosphate + 1-deoxy-D-xylulose 5-phosphate = pyridoxine 5'-phosphate + phosphate + 2 H2O + H(+) [RHEA:15265]
